Murein Recycling in Bacillus boroniphilus JCM 21738
Subsystem of EMBL GEMs Bacillus boroniphilus JCM 21738, a genome-scale metabolic model of Bacillus boroniphilus JCM 21738. It holds 29 reactions and 9 genes.
The model file names no subsystems; reactions are grouped by the subsystem or pathway that their identifiers have in BiGG, VMH, KEGG or MetaCyc, so a group may be only a fragment of its pathway.

- D-Alanyl-D-alanine + H2O => 2 D-Alanine in the cytosol. D-alanine-D-alanine dipeptidase (EC 3.4.13.22), encoded by WP_023627779.1.
- D-Alanyl-D-alanine + H2O => 2 D-Alanine in the periplasm. D alanine D alanine dipeptidase (EC 3.4.13.22), no gene assigned.
- H2O + Two disacharide linked murein units, pentapeptide crosslinked tetrapeptide (A2pm->D-ala) (middle of chain) => Two linked disacharide pentapeptide and tetrapeptide murein units (uncrosslinked, middle of chain) in the periplasm. Murein D,D-endopeptidase (murein5px4p) (periplasm), encoded by WP_023626747.1.
- H2O + Three disacharide linked murein units (tetrapeptide crosslinked tetrapeptide (A2pm->D-ala) & tetrapeptide corsslinked tetrapeptide (A2pm->D-ala)) (middle of chain) => Three disacharide linked murein units (tetrapeptide crosslinked tetrapeptide (A2pm->D-ala), one uncrosslinked tetrapaptide) (middle of chain) in the periplasm. Murein D,D-endopeptidase (murein4px4px4p) (periplasm), encoded by WP_023626747.1.
- Three disacharide linked murein units (tetrapeptide crosslinked tetrapeptide (A2pm->D-ala), one uncrosslinked tetrapaptide) (middle of chain) => N-Acetyl-D-glucosamine(anhydrous)N-Acetylmuramyl-tetrapeptide + Two disacharide linked murein units, tetrapeptide corsslinked tetrapeptide (A2pm->D-ala) (middle of chain) in the periplasm. Murein lytic transglycosylase (murein4px4p4p) (periplasm), encoded by WP_023615255.1.
- N-Acetyl-D-glucosamine(anhydrous)N-Acetylmuramyl-tetrapeptide + H2O => L-alanine-D-glutamate-meso-2,6-diaminoheptanedioate-D-alanine + N-Acetyl-D-glucosamine(anhydrous)N-Acetylmuramic acid in the periplasm. N-Acetyl-D-glucosamine(anhydrous)N-Acetylmuramyl-tetrapeptide amidase (periplasm), encoded by WP_035208856.1.
- ATP [cytosol] + H2O [cytosol] + L-alanine-D-glutamate-meso-2,6-diaminoheptanedioate-D-alanine [periplasm] => L-alanine-D-glutamate-meso-2,6-diaminoheptanedioate-D-alanine [cytosol] + ADP [cytosol] + H+ [cytosol] + Phosphate [cytosol]. Tetrapeptide (LalaDgluMdapDala) transport via ABC system (periplasm), no gene assigned.
- L-alanine-D-glutamate-meso-2,6-diaminoheptanedioate-D-alanine + H2O => L-alanine-D-glutamate-meso-2,6-diaminoheptanedioate + D-Alanine in the cytosol. Tetrapeptide L,D-carboxypeptidase, encoded by WP_023614172.1.
- L-alanine-D-glutamate-meso-2,6-diaminoheptanedioate + ATP + UDP-N-acetylmuramate => ADP + H+ + Phosphate + UDP-N-acetylmuramoyl-L-alanyl-D-gamma-glutamyl-meso-2,6-diaminopimelate in the cytosol. UDP-N-acetylmuramate:L-alanyl-gamma-D-glutamyl-meso-diaminopimelate ligase, no gene assigned.
- N-Acetyl-D-glucosamine(anhydrous)N-Acetylmuramyl-tetrapeptide [periplasm] + H+ [periplasm] => N-Acetyl-D-glucosamine(anhydrous)N-Acetylmuramyl-tetrapeptide [cytosol] + H+ [cytosol]. GlcNAc-anhMurNAc tetrapeptide transport in via proton symport (periplasm), no gene assigned.
- N-Acetyl-D-glucosamine(anhydrous)N-Acetylmuramyl-tetrapeptide + H2O => L-alanine-D-glutamate-meso-2,6-diaminoheptanedioate-D-alanine + N-Acetyl-D-glucosamine(anhydrous)N-Acetylmuramic acid in the cytosol. N-Acetyl-D-glucosamine(anhydrous)N-Acetylmuramyl-tetrapeptide amidase, encoded by WP_023613636.1 or WP_035208856.1.
- N-Acetyl-D-glucosamine(anhydrous)N-Acetylmuramic acid + H2O => N-Acetyl-D-glucosamine + 1,6-anhydrous-N-Acetylmuramate in the cytosol. N-Acetyl-D-glucosamine(anhydrous)N-Acetylmuramyl beta -1,4-N-acetylglucosaminidase, no gene assigned.
- N-Acetyl-D-glucosamine + ATP => N-Acetyl-D-glucosamine 6-phosphate + ADP + H+ in the cytosol. N-acetylglucosamine kinase (EC 2.7.1.59), no gene assigned.
- 1,6-anhydrous-N-Acetylmuramate + ATP + H2O => N-acetylmuramate 6-phosphate + ADP + H+ in the cytosol. 1,6-anhydrous-N-Acetylmuramate kinase, no gene assigned.
- N-Acetyl-D-glucosamine(anhydrous)N-Acetylmuramyl-tetrapeptide + H2O => D-Alanine + N-Acetyl-D-glucosamine(anhydrous)N-Acetylmuramyl-tripeptide in the cytosol. N-Acetyl-D-glucosamine(anhydrous)N-Acetylmuramyl-tetrapeptide L,D-carboxypeptidase, encoded by WP_023614172.1.
- N-Acetyl-D-glucosamine(anhydrous)N-Acetylmuramyl-tripeptide + H2O => L-alanine-D-glutamate-meso-2,6-diaminoheptanedioate + N-Acetyl-D-glucosamine(anhydrous)N-Acetylmuramic acid in the cytosol. N-Acetyl-D-glucosamine(anhydrous)N-Acetylmuramyl-tripeptide amidase, encoded by WP_023613636.1 or WP_035208856.1.
- N-Acetyl-D-glucosamine(anhydrous)N-Acetylmuramyl-tetrapeptide + H2O => N-Acetyl-D-glucosamine + 1,6-anhydrous-N-Acetylmuramyl-tetrapeptide in the cytosol. N-Acetyl-D-glucosamine(anhydrous)N-Acetylmuramyl-tetrapeptide beta -1,4-N-acetylglucosaminidase, no gene assigned.
- 1,6-anhydrous-N-Acetylmuramyl-tetrapeptide + H2O => L-alanine-D-glutamate-meso-2,6-diaminoheptanedioate-D-alanine + 1,6-anhydrous-N-Acetylmuramate in the cytosol. Anhydrous-N-Acetylmuramyl-tetrapeptide amidase, encoded by WP_023613636.1 or WP_035208856.1.
- 1,6-anhydrous-N-Acetylmuramyl-tetrapeptide + H2O => D-Alanine + 1,6-anhydrous-N-Acetylmuramyl-tripeptide in the cytosol. Anhydrous-N-Acetylmuramyl-tetrapeptide L,D-carboxypeptidase, encoded by WP_023614172.1.
- 1,6-anhydrous-N-Acetylmuramyl-tripeptide + H2O => L-alanine-D-glutamate-meso-2,6-diaminoheptanedioate + 1,6-anhydrous-N-Acetylmuramate in the cytosol. Anhydrous-N-Acetylmuramyl-tripeptide amidase, encoded by WP_023613636.1 or WP_035208856.1.
- H2O + Two disacharide linked murein units, tetrapeptide corsslinked tetrapeptide (A2pm->D-ala) (middle of chain) => Two linked disacharide tetrapeptide murein units (uncrosslinked, middle of chain) in the periplasm. Murein D,D-endopeptidase (murein4px4p) (periplasm), encoded by WP_023626747.1.
- Two linked disacharide tetrapeptide murein units (uncrosslinked, middle of chain) => 2 N-Acetyl-D-glucosamine(anhydrous)N-Acetylmuramyl-tetrapeptide in the periplasm. Murein lytic transglycosylase (murein4p4p) (periplasm), encoded by WP_023615255.1.
- H2O + Two disacharide linked murein units, tripeptide crosslinked tripeptide (A2pm->A2pm) (middle of chain) => Two linked disacharide tripeptide murein units (uncrosslinked, middle of chain) in the periplasm. Murein L,D-endopeptidase (murein3px3p) (periplasm), encoded by WP_023613787.1 or WP_023626981.1 or WP_023627490.1.
- Two linked disacharide tripeptide murein units (uncrosslinked, middle of chain) => 2 N-Acetyl-D-glucosamine(anhydrous)N-Acetylmuramyl-tripeptide in the periplasm. Murein lytic transglycosylase (murein3p3p) (periplasm), encoded by WP_023615255.1.
- N-Acetyl-D-glucosamine(anhydrous)N-Acetylmuramyl-tripeptide + H2O => L-alanine-D-glutamate-meso-2,6-diaminoheptanedioate + N-Acetyl-D-glucosamine(anhydrous)N-Acetylmuramic acid in the periplasm. N-Acetyl-D-glucosamine(anhydrous)N-Acetylmuramyl-tripeptide amidase (periplasm), encoded by WP_035208856.1.
- ATP [cytosol] + H2O [cytosol] + L-alanine-D-glutamate-meso-2,6-diaminoheptanedioate [periplasm] => L-alanine-D-glutamate-meso-2,6-diaminoheptanedioate [cytosol] + ADP [cytosol] + H+ [cytosol] + Phosphate [cytosol]. Tripeptide (LalaDgluMdap) transport via ABC system (periplasm), no gene assigned.
- N-Acetyl-D-glucosamine(anhydrous)N-Acetylmuramyl-tripeptide [periplasm] + H+ [periplasm] => N-Acetyl-D-glucosamine(anhydrous)N-Acetylmuramyl-tripeptide [cytosol] + H+ [cytosol]. GlcNAc-anhMurNAc tripeptide transport in via proton symport (periplasm), no gene assigned.
- H2O + Two disacharide linked murein units, pentapeptide corsslinked tripeptide (A2pm->A2pm) (middle of chain) => Two linked disacharide pentapeptide and tripeptide murein units (uncrosslinked, middle of chain) in the periplasm. Murein L,D-endopeptidase (murein5px3p) (periplasm), encoded by WP_023613787.1 or WP_023626981.1 or WP_023627490.1.
- Two linked disacharide tetrapeptide and tripeptide murein units (uncrosslinked, middle of chain) => N-Acetyl-D-glucosamine(anhydrous)N-Acetylmuramyl-tripeptide + N-Acetyl-D-glucosamine(anhydrous)N-Acetylmuramyl-tetrapeptide in the periplasm. Murein lytic transglycosylase (murein4p3p) (periplasm), encoded by WP_023615255.1.